L-arginine biosynthesis in Cryobacterium mannosilyticum

Class: Amino-acid biosynthesis. Proteins placed by automatic annotation (unreviewed entries).

Sub-pathway: N(2)-acetyl-L-ornithine from L-glutamate
Step 1 of 4: amino-acid N-acetyltransferase (EC 2.3.1.1); glutamate N-acetyltransferase (EC 2.3.1.35). Genes: argJ (E3O32_14470, A0A4R8W3C4)
  L-glutamate + acetyl-CoA = N-acetyl-L-glutamate + CoA + H(+) [RHEA:24292]
  N(2)-acetyl-L-ornithine + L-glutamate = N-acetyl-L-glutamate + L-ornithine [RHEA:15349]
Step 2 of 4: acetylglutamate kinase (EC 2.7.2.8). Genes: argB (E3O32_14475, A0A4R8W3E2)
  N-acetyl-L-glutamate + ATP = N-acetyl-L-glutamyl 5-phosphate + ADP [RHEA:14629]
Step 3 of 4: N-acetyl-gamma-glutamyl-phosphate reductase (EC 1.2.1.38). Genes: argC (E3O32_14465, A0A4R8W1W8)
  N-acetyl-L-glutamate 5-semialdehyde + phosphate + NADP(+) = N-acetyl-L-glutamyl 5-phosphate + NADPH + H(+) [RHEA:21588]

Sub-pathway: carbamoyl phosphate from bicarbonate
Step 1 of 1: carbamoyl-phosphate synthase (glutamine-hydrolyzing) (EC 6.3.5.5). Genes: carA (E3O32_02620, A0A4R8WEN1)
  hydrogencarbonate + L-glutamine + 2 ATP + H2O = carbamoyl phosphate + L-glutamate + 2 ADP + phosphate + 2 H(+) [RHEA:18633]
  L-glutamine + H2O = L-glutamate + NH4(+) [RHEA:15889]
Step 1 of 1: carbamoyl-phosphate synthase (glutamine-hydrolyzing) (EC 6.3.5.5); carbamoyl-phosphate synthase (ammonia) (EC 6.3.4.16). Genes: carB (E3O32_02615, A0A4R8WGH7)
  hydrogencarbonate + L-glutamine + 2 ATP + H2O = carbamoyl phosphate + L-glutamate + 2 ADP + phosphate + 2 H(+) [RHEA:18633]
  hydrogencarbonate + NH4(+) + 2 ATP = carbamoyl phosphate + 2 ADP + phosphate + 2 H(+) [RHEA:18029]

Sub-pathway: L-arginine from L-ornithine and carbamoyl phosphate
Step 2 of 3: argininosuccinate synthase (EC 6.3.4.5). Genes: argG (E3O32_14490, A0A4R8W702)
  L-citrulline + L-aspartate + ATP = 2-(N(omega)-L-arginino)succinate + AMP + diphosphate + H(+) [RHEA:10932]
Step 3 of 3: argininosuccinate lyase (EC 4.3.2.1). Genes: argH (E3O32_14495, A0A4V3ICF6)
  2-(N(omega)-L-arginino)succinate = fumarate + L-arginine [RHEA:24020]
